Organism: Ostreococcus lucimarinus
Source: MapMan bin assignment (Mercator4 X4, Ensembl Plants 39)

Genes assigned to this bin (1):
- OSTLU_41777 (predicted protein)

MapMan bin: Carbohydrate metabolism > starch metabolism > synthesis > starch synthase activities > SSI-type starch synthase
Identifier: 3.2.1.4.1
Parent bin: Carbohydrate metabolism > starch metabolism > synthesis > starch synthase activities
